# Solute transport > channels > CorA family

Organism: Digitaria exilis
Source: MapMan bin assignment (PLAZA 5.0)

Solute transport > channels > CorA family > metal cation transporter (MRS/MGT) (24):
Dexi2A01G0021480, Dexi4A01G0019170, Dexi4B01G0018650, Dexi5A01G0033600, Dexi5A01G0035510, Dexi5A01G0036090, Dexi5B01G0036050, Dexi6A01G0020020, Dexi6B01G0019080, Dexi7A01G0006600, Dexi7A01G0011610, Dexi7B01G0007540, Dexi7B01G0012330, Dexi9A01G0009260, Dexi9A01G0013110, Dexi9A01G0029890, Dexi9A01G0047810, Dexi9B01G0008890, Dexi9B01G0015340, Dexi9B01G0028770, Dexi9B01G0047150, DexiUA01G0009420, DexiUA01G0020200, DexiUA01G0022660

Solute transport > channels > CorA family > metal cation transporter (CorA) (4):
- Dexi5A01G0022470
- Dexi6B01G0002570
- Dexi6A01G0002660
- Dexi5B01G0022700

Identifier: 24.3.3
Parent bin: Solute transport > channels
Child terms with annotated genes: Solute transport > channels > CorA family > metal cation transporter (MRS/MGT) (24); Solute transport > channels > CorA family > metal cation transporter (CorA) (4)
